Lipoprotein biosynthesis (N-acyl transfer) in Mesorhizobium temperatum

Class: Protein modification. Proteins placed by automatic annotation (unreviewed entries).

Member: apolipoprotein N-acyltransferase (EC 2.3.1.269). Genes: lnt (CIT26_16715, A0A271LL65)
  N-terminal S-1,2-diacyl-sn-glyceryl-L-cysteinyl-[lipoprotein] + a glycerophospholipid = N-acyl-S-1,2-diacyl-sn-glyceryl-L-cysteinyl-[lipoprotein] + a 2-acyl-sn-glycero-3-phospholipid + H(+) [RHEA:48228]
